XMP biosynthesis via de novo pathway in Brevibacillus laterosporus LMG 15441

Class: Purine metabolism. Proteins placed by automatic annotation (unreviewed entries).

Sub-pathway: XMP from IMP
Step 1 of 1: IMP dehydrogenase (EC 1.1.1.205). Genes: guaB (BRLA_c000270, A0A075QVF0)
  IMP + NAD(+) + H2O = XMP + NADH + H(+) [RHEA:11708]
